Organism: Marchantia polymorpha
Source: MapMan bin assignment (MapMan store resource 538)

Genes assigned to this bin (1):
- mapoly0001s0261

MapMan bin: Multi-process regulation > phosphatidylinositol and inositol phosphate system > phosphatidylinositol 3,5-bisphosphate signalling > phosphatidylinositol 3,5-bisphosphate 5-phosphatase (SAC1)
Identifier: 27.6.3.3
Parent bin: Multi-process regulation > phosphatidylinositol and inositol phosphate system > phosphatidylinositol 3,5-bisphosphate signalling
